Pentose phosphate pathway in Methyloradius palustris

Class: Carbohydrate degradation. Proteins placed by automatic annotation (unreviewed entries).

Sub-pathway: D-ribose 5-phosphate from D-ribulose 5-phosphate (non-oxidative stage)
Step 1 of 1: ribose-5-phosphate isomerase (EC 5.3.1.6). Genes: rpiA_2 (ZMTM_10110, A0A8D5FZ38), rpiA_1 (ZMTM_01370, A0A8D5JZN1)
  aldehydo-D-ribose 5-phosphate = D-ribulose 5-phosphate [RHEA:14657]

Sub-pathway: D-glyceraldehyde 3-phosphate and beta-D-fructose 6-phosphate from D-ribose 5-phosphate and D-xylulose 5-phosphate (non-oxidative stage)
Step 2 of 3: transaldolase (EC 2.2.1.2). Genes: tal (ZMTM_11870, A0A8D5K0N5)
  D-sedoheptulose 7-phosphate + D-glyceraldehyde 3-phosphate = D-erythrose 4-phosphate + beta-D-fructose 6-phosphate [RHEA:17053]

Sub-pathway: D-ribulose 5-phosphate from D-glucose 6-phosphate (oxidative stage)
Step 1 of 3: glucose-6-phosphate dehydrogenase (NADP(+)) (EC 1.1.1.49); glucose-6-phosphate dehydrogenase [NAD(P)(+)] (EC 1.1.1.363). Genes: zwf (ZMTM_16110, A0A8D5G029)
  D-glucose 6-phosphate + NADP(+) = 6-phospho-D-glucono-1,5-lactone + NADPH + H(+) [RHEA:15841]
Step 2 of 3: 6-phosphogluconolactonase (EC 3.1.1.31). Genes: nagB (ZMTM_16090, A0A8D5G406)
  6-phospho-D-glucono-1,5-lactone + H2O = 6-phospho-D-gluconate + H(+) [RHEA:12556]
Step 3 of 3: phosphogluconate dehydrogenase (NADP(+)-dependent, decarboxylating) (EC 1.1.1.44). Genes: gndA (ZMTM_07040, A0A8D5JL16)
  6-phospho-D-gluconate + NADP(+) = D-ribulose 5-phosphate + CO2 + NADPH [RHEA:10116]

Not placed at a step:
Other members. Genes: ZMTM_16100 (A0A8D5GBR4)
